Organism: Rattus norvegicus (translated from human by orthology)

Regulation collected from pathway and interaction resources:
- Phosphorylation at Ser505 by Mapk1 [BEL-Large-Corpus, HPRD, KEA, PhosphoNetworks, PhosphoSite, Reactome, SIGNOR, dbPTM, phosphoELM; PMID 10978317, 17081983, 17570479, 8381049, 8636128, 9468497, 15212693]; Mapk3 [HPRD, KEA, PhosphoSite, SIGNOR, phosphoELM; PMID 10978317, 17081983, 8381049, 8636128, 9468497]; A6JJR8 [HPRD, KEA, PhosphoSite, Reactome, SIGNOR, phosphoELM; PMID 10978317, 20068231, 8636128, 9468497, 8910365]; Mapk14 [SIGNOR; PMID 8910365]; Mapk1 [SIGNOR; PMID 9468497]; Mapk8 [HPRD, KEA, PhosphoSite, phosphoELM; PMID 17570479]; Mapk6 [HPRD, PhosphoSite, phosphoELM]; A6KRD4 [HPRD, PhosphoSite, phosphoELM]; Mapk7 [HPRD, PhosphoSite, phosphoELM]; Mapk15 [HPRD, PhosphoSite, phosphoELM]; D4A5V8 [HPRD, PhosphoSite, phosphoELM]; Nlk [HPRD, PhosphoSite, phosphoELM]; Nlkl1 [HPRD, PhosphoSite, phosphoELM]
- Phosphorylation at Ser515 by Camk2a [HPRD, KEA, PhosphoSite, phosphoELM; PMID 11479288]; A6IKR9 [KEA; PMID 11479288]
- Phosphorylation at Ser727 by Mapkapk5 [HPRD, KEA, PhosphoSite, SIGNOR, phosphoELM; PMID 10978317, 16964243, 18212344, 18669648, 19664994, 20068231, 8636128, 9468497]; Rps6ka5 [HPRD, KEA, PhosphoSite, SIGNOR, phosphoELM; PMID 10978317, 16964243, 18212344, 18669648, 19664994, 20068231, 8636128, 9468497]; Mknk1 [SIGNOR; PMID 10978317]

Target: Pla2g4a
Identifier: P50393
Protein name: Cytosolic phospholipase A2